Lysine biosynthesis - Brevibacillus laterosporus
KEGG pathway blr00300
Organism: Brevibacillus laterosporus (Prokaryotes > Bacteria > Bacilli > Brevibacillus)
Derived from the reference map by orthology, which does not show that the pathway is active here.
Class: Metabolism > Amino acid metabolism

## Lysine biosynthesis, acetyl-DAP pathway, aspartate => lysine (module M00525, partly present)
1) L-Aspartate => 4-Phospho-L-aspartate. ATP + L-Aspartate <=> ADP + 4-Phospho-L-aspartate (R00480, EC 2.7.2.4). Catalysed by aspartate kinase: BRLA_c011680, BRLA_c032410, BRLA_c045030.
2) 4-Phospho-L-aspartate => L-Aspartate 4-semialdehyde. L-Aspartate 4-semialdehyde + Orthophosphate + NADP+ <=> 4-Phospho-L-aspartate + NADPH + H+ (R02291, EC 1.2.1.11). Catalysed by aspartate-semialdehyde dehydrogenase: BRLA_c032420.
3) L-Aspartate 4-semialdehyde => (2S,4S)-4-Hydroxy-2,3,4,5-tetrahydrodipicolinate. L-Aspartate 4-semialdehyde + Pyruvate <=> (2S,4S)-4-Hydroxy-2,3,4,5-tetrahydrodipicolinate + H2O (R10147, EC 4.3.3.7). Catalysed by 4-hydroxy-tetrahydrodipicolinate synthase: BRLA_c032400.
4) (2S,4S)-4-Hydroxy-2,3,4,5-tetrahydrodipicolinate => 2,3,4,5-Tetrahydrodipicolinate. 2,3,4,5-Tetrahydrodipicolinate + NAD+ + H2O <=> (2S,4S)-4-Hydroxy-2,3,4,5-tetrahydrodipicolinate + NADH + H+ (R04198, EC 1.17.1.8). Catalysed by 4-hydroxy-tetrahydrodipicolinate reductase: BRLA_c019460. Alternatively: 2,3,4,5-Tetrahydrodipicolinate + NADP+ + H2O <=> (2S,4S)-4-Hydroxy-2,3,4,5-tetrahydrodipicolinate + NADPH + H+ (R04199, EC 1.17.1.8). Catalysed by 4-hydroxy-tetrahydrodipicolinate reductase: BRLA_c019460.
5) 2,3,4,5-Tetrahydrodipicolinate => N-Acetyl-L-2-amino-6-oxopimelate. 2,3,4,5-Tetrahydrodipicolinate + Acetyl-CoA + H2O <=> N-Acetyl-L-2-amino-6-oxopimelate + CoA (R04364, EC 2.3.1.89). Catalysed by tetrahydrodipicolinate N-acetyltransferase: BRLA_c035580.
6) N-Acetyl-L-2-amino-6-oxopimelate => N6-Acetyl-LL-2,6-diaminoheptanedioate. Reaction R04467. No gene is listed for this step.
7) N6-Acetyl-LL-2,6-diaminoheptanedioate <=> LL-2,6-Diaminoheptanedioate. N6-Acetyl-LL-2,6-diaminoheptanedioate + H2O <=> Acetate + LL-2,6-Diaminoheptanedioate (R02733, EC 3.5.1.47). Catalysed by N-acetyldiaminopimelate deacetylase: BRLA_c035560.
8) LL-2,6-Diaminoheptanedioate <=> meso-2,6-Diaminoheptanedioate (R02735, EC 5.1.1.7). Catalysed by diaminopimelate epimerase: BRLA_c038720.
9) meso-2,6-Diaminoheptanedioate => L-Lysine. meso-2,6-Diaminoheptanedioate <=> L-Lysine + CO2 (R00451, EC 4.1.1.20). Catalysed by diaminopimelate decarboxylase: BRLA_c017640.

## Lysine biosynthesis, succinyl-DAP pathway, aspartate => lysine (module M00016, partly present)
1) L-Aspartate => 4-Phospho-L-aspartate. Reaction R00480 (BRLA_c011680, BRLA_c032410, BRLA_c045030), as in step 1 of module M00525.
2) 4-Phospho-L-aspartate => L-Aspartate 4-semialdehyde. Reaction R02291 (BRLA_c032420), as in step 2 of module M00525.
3) L-Aspartate 4-semialdehyde => (2S,4S)-4-Hydroxy-2,3,4,5-tetrahydrodipicolinate. Reaction R10147 (BRLA_c032400), as in step 3 of module M00525.
4) (2S,4S)-4-Hydroxy-2,3,4,5-tetrahydrodipicolinate => 2,3,4,5-Tetrahydrodipicolinate. Reaction R04198 (BRLA_c019460), as in step 4 of module M00525. Alternatively: Reaction R04199 (BRLA_c019460), as in step 4 of module M00525.
5) 2,3,4,5-Tetrahydrodipicolinate => N-Succinyl-2-L-amino-6-oxoheptanedioate. Reaction R04365. No gene is listed for this step.
6) N-Succinyl-2-L-amino-6-oxoheptanedioate <=> N-Succinyl-LL-2,6-diaminoheptanedioate. N-Succinyl-LL-2,6-diaminoheptanedioate + 2-Oxoglutarate <=> N-Succinyl-2-L-amino-6-oxoheptanedioate + L-Glutamate (R04475, EC 2.6.1.17). Catalysed by acetylornithine/N-succinyldiaminopimelate aminotransferase: BRLA_c035570, BRLA_c043510.
7) N-Succinyl-LL-2,6-diaminoheptanedioate => LL-2,6-Diaminoheptanedioate. N-Succinyl-LL-2,6-diaminoheptanedioate + H2O <=> Succinate + LL-2,6-Diaminoheptanedioate (R02734, EC 3.5.1.18). Catalysed by succinyl-diaminopimelate desuccinylase: BRLA_c039850.
8) LL-2,6-Diaminoheptanedioate <=> meso-2,6-Diaminoheptanedioate. Reaction R02735 (BRLA_c038720), as in step 8 of module M00525.
9) meso-2,6-Diaminoheptanedioate => L-Lysine. Reaction R00451 (BRLA_c017640), as in step 9 of module M00525.

## Further reactions
meso-2,6-Diaminoheptanedioate => UDP-N-acetylmuramoyl-L-alanyl-gamma-D-glutamyl-meso-2,6-diaminopimelate. ATP + UDP-N-acetylmuramoyl-L-alanyl-D-glutamate + meso-2,6-Diaminoheptanedioate <=> ADP + Orthophosphate + UDP-N-acetylmuramoyl-L-alanyl-gamma-D-glutamyl-meso-2,6-diaminopimelate (R02788, EC 6.3.2.13). Catalysed by UDP-N-acetylmuramoyl-L-alanyl-D-glutamate--2,6-diaminopimelate ligase: BRLA_c034930.
UDP-N-acetylmuramoyl-L-alanyl-gamma-D-glutamyl-meso-2,6-diaminopimelate => UDP-N-acetylmuramoyl-L-alanyl-D-glutamyl-6-carboxy-L-lysyl-D-alanyl-D-alanine. ATP + UDP-N-acetylmuramoyl-L-alanyl-gamma-D-glutamyl-meso-2,6-diaminopimelate + D-Alanyl-D-alanine <=> ADP + Orthophosphate + UDP-N-acetylmuramoyl-L-alanyl-D-glutamyl-6-carboxy-L-lysyl-D-alanyl-D-alanine (R04617, EC 6.3.2.10). Catalysed by UDP-N-acetylmuramoyl-tripeptide--D-alanyl-D-alanine ligase: BRLA_c014080.
L-Homoserine <=> L-Aspartate 4-semialdehyde. L-Homoserine + NAD+ <=> L-Aspartate 4-semialdehyde + NADH + H+ (R01773, EC 1.1.1.3). Catalysed by homoserine dehydrogenase: BRLA_c012620.
L-Homoserine <=> L-Aspartate 4-semialdehyde. L-Homoserine + NADP+ <=> L-Aspartate 4-semialdehyde + NADPH + H+ (R01775, EC 1.1.1.3). Catalysed by homoserine dehydrogenase: BRLA_c012620.
